Oxalate degradation in Streptomyces mangrovisoli

Class: Metabolic intermediate degradation. Proteins placed by automatic annotation (unreviewed entries).

Sub-pathway: CO(2) and formate from oxalate
Step 1 of 2: formyl-CoA transferase (EC 2.8.3.16). Genes: frc (WN71_010770, A0A1J4NZR2)
  formyl-CoA + oxalate = oxalyl-CoA + formate [RHEA:16545]
